DDX58/IFIH1-mediated induction of interferon-alpha/beta

Organism: Drosophila melanogaster
Source: Reactome R-DME-168928

Inferred computationally, by protein orthology, from the curated human pathway; names of forms and residue numbers follow that pathway's proteins.

References, PMID: 16641297, 26136565, 18989317, 16214811, 17942531, 15208624, 17683970, 17395582, 18701081

Parent pathway: Innate Immune System
Contains the pathways:
- TRAF6 mediated NF-kB activation

Members (sub-pathways included) (7): Dif, IKKbeta, Rel, cact, dl, kappaB-Ras, key